# Lysine biosynthesis - Ectopseudomonas khazarica
KEGG pathway pkh00300
Organism: Ectopseudomonas khazarica (Prokaryotes > Bacteria > other Gammaproteobacteria > Ectopseudomonas)
The steps and any description are KEGG's general ones. This genome's genes are matched to them by orthology.
Only part of this genome's gene assignments is listed here.
Class: Metabolism > Amino acid metabolism

## Lysine biosynthesis, succinyl-DAP pathway, aspartate => lysine (module M00016, complete in this genome)
(1) L-Aspartate => 4-Phospho-L-aspartate. ATP + L-Aspartate <=> ADP + 4-Phospho-L-aspartate (R00480, EC 2.7.2.4). Catalysed by aspartate kinase: JLK41_08680.
(2) 4-Phospho-L-aspartate => L-Aspartate 4-semialdehyde. L-Aspartate 4-semialdehyde + Orthophosphate + NADP+ <=> 4-Phospho-L-aspartate + NADPH + H+ (R02291, EC 1.2.1.11). Catalysed by aspartate-semialdehyde dehydrogenase: asd (JLK41_10210).
(3) L-Aspartate 4-semialdehyde => (2S,4S)-4-Hydroxy-2,3,4,5-tetrahydrodipicolinate. L-Aspartate 4-semialdehyde + Pyruvate <=> (2S,4S)-4-Hydroxy-2,3,4,5-tetrahydrodipicolinate + H2O (R10147, EC 4.3.3.7). Catalysed by 4-hydroxy-tetrahydrodipicolinate synthase: JLK41_15510, JLK41_16635, dapA (JLK41_18765).
(4) (2S,4S)-4-Hydroxy-2,3,4,5-tetrahydrodipicolinate => 2,3,4,5-Tetrahydrodipicolinate. 2,3,4,5-Tetrahydrodipicolinate + NAD+ + H2O <=> (2S,4S)-4-Hydroxy-2,3,4,5-tetrahydrodipicolinate + NADH + H+ (R04198, EC 1.17.1.8). Catalysed by 4-hydroxy-tetrahydrodipicolinate reductase: dapB (JLK41_20080). Alternatively: 2,3,4,5-Tetrahydrodipicolinate + NADP+ + H2O <=> (2S,4S)-4-Hydroxy-2,3,4,5-tetrahydrodipicolinate + NADPH + H+ (R04199, EC 1.17.1.8). Catalysed by 4-hydroxy-tetrahydrodipicolinate reductase: dapB.
(5) 2,3,4,5-Tetrahydrodipicolinate => N-Succinyl-2-L-amino-6-oxoheptanedioate. Succinyl-CoA + 2,3,4,5-Tetrahydrodipicolinate + H2O <=> CoA + N-Succinyl-2-L-amino-6-oxoheptanedioate (R04365, EC 2.3.1.117). Catalysed by 2,3,4,5-tetrahydropyridine-2,6-dicarboxylate N-succinyltransferase: dapD (JLK41_17345).
(6) N-Succinyl-2-L-amino-6-oxoheptanedioate <=> N-Succinyl-LL-2,6-diaminoheptanedioate. N-Succinyl-LL-2,6-diaminoheptanedioate + 2-Oxoglutarate <=> N-Succinyl-2-L-amino-6-oxoheptanedioate + L-Glutamate (R04475, EC 2.6.1.17). Catalysed by acetylornithine/N-succinyldiaminopimelate aminotransferase: JLK41_22235; N-succinyldiaminopimelate aminotransferase: dapC (JLK41_17330).
(7) N-Succinyl-LL-2,6-diaminoheptanedioate => LL-2,6-Diaminoheptanedioate. N-Succinyl-LL-2,6-diaminoheptanedioate + H2O <=> Succinate + LL-2,6-Diaminoheptanedioate (R02734, EC 3.5.1.18). Catalysed by succinyl-diaminopimelate desuccinylase: dapE (JLK41_17375).
(8) LL-2,6-Diaminoheptanedioate <=> meso-2,6-Diaminoheptanedioate (R02735, EC 5.1.1.7). Catalysed by diaminopimelate epimerase: dapF (JLK41_01230).
(9) meso-2,6-Diaminoheptanedioate => L-Lysine. meso-2,6-Diaminoheptanedioate <=> L-Lysine + CO2 (R00451, EC 4.1.1.20). Catalysed by diaminopimelate decarboxylase: lysA (JLK41_01235).

## Further reactions
* meso-2,6-Diaminoheptanedioate => UDP-N-acetylmuramoyl-L-alanyl-gamma-D-glutamyl-meso-2,6-diaminopimelate. ATP + UDP-N-acetylmuramoyl-L-alanyl-D-glutamate + meso-2,6-Diaminoheptanedioate <=> ADP + Orthophosphate + UDP-N-acetylmuramoyl-L-alanyl-gamma-D-glutamyl-meso-2,6-diaminopimelate (R02788, EC 6.3.2.13). Catalysed by UDP-N-acetylmuramoyl-L-alanyl-D-glutamate--2,6-diaminopimelate ligase: JLK41_04805.
* UDP-N-acetylmuramoyl-L-alanyl-gamma-D-glutamyl-meso-2,6-diaminopimelate => UDP-N-acetylmuramoyl-L-alanyl-D-glutamyl-6-carboxy-L-lysyl-D-alanyl-D-alanine. ATP + UDP-N-acetylmuramoyl-L-alanyl-gamma-D-glutamyl-meso-2,6-diaminopimelate + D-Alanyl-D-alanine <=> ADP + Orthophosphate + UDP-N-acetylmuramoyl-L-alanyl-D-glutamyl-6-carboxy-L-lysyl-D-alanyl-D-alanine (R04617, EC 6.3.2.10). Catalysed by UDP-N-acetylmuramoyl-tripeptide--D-alanyl-D-alanine ligase: JLK41_04810.
* L-Homoserine <=> L-Aspartate 4-semialdehyde. L-Homoserine + NAD+ <=> L-Aspartate 4-semialdehyde + NADH + H+ (R01773, EC 1.1.1.3). Catalysed by homoserine dehydrogenase: JLK41_18840.
* L-Homoserine <=> L-Aspartate 4-semialdehyde. L-Homoserine + NADP+ <=> L-Aspartate 4-semialdehyde + NADPH + H+ (R01775, EC 1.1.1.3). Catalysed by homoserine dehydrogenase: JLK41_18840.

## Modules complete in this genome
* Lysine biosynthesis, succinyl-DAP pathway, aspartate => lysine (M00016)
